A KEGG organism pathway
Organism: Kitasatospora setae (Prokaryotes > Bacteria > Actinomycetota > Kitasatospora)
Derived from the reference map by orthology, which does not show that the pathway is active here.

## Reactions
- 3-Chloro-2-methyldienelactone => 3-Chloro-2-methylmaleylacetate. 3-Chloro-2-methyldienelactone + H2O <=> 3-Chloro-2-methylmaleylacetate (R09220, EC 3.1.1.45). Catalysed by carboxymethylenebutenolidase: KSE_67990, KSE_71020.
- 2-Chloro-5-methyl-cis-dienelactone => 2-Chloro-5-methylmaleylacetate. 2-Chloro-5-methyl-cis-dienelactone + H2O <=> 2-Chloro-5-methylmaleylacetate (R09222, EC 3.1.1.45). Catalysed by carboxymethylenebutenolidase: KSE_67990, KSE_71020.

Name of this pathway: Toluene degradation - Kitasatospora setae
KEGG pathway ksk00623
Class: Metabolism > Xenobiotics biodegradation and metabolism
